RNA processing > mRNA sequestration
Elaeis guineensis, MapMan bin assignment (PLAZA 5.0)

Identifier: 16.8
Parent bin: RNA processing
Child terms with annotated genes: RNA processing > mRNA sequestration > mRNA endoribonuclease (G3BP) (9); RNA processing > mRNA sequestration > mRNA-binding regulatory factor (UBP1) (3); RNA processing > mRNA sequestration > mRNA-binding regulatory factor (RBP45/47) (5); RNA processing > mRNA sequestration > ribonuclease (TSN) (4)

RNA processing > mRNA sequestration > mRNA endoribonuclease (G3BP) (9):
p5.00_sc00113_p0055, p5.00_sc00071_p0044, p5.00_sc00011_p0029, p5.00_sc00083_p0050, p5.00_sc00017_p0289, p5.00_sc00076_p0095, p5.00_sc00082_p0033, p5.00_sc00521_p0001, p5.00_sc00306_p0027

RNA processing > mRNA sequestration > mRNA-binding regulatory factor (UBP1) (3):
- p5.00_sc00019_p0246
- p5.00_sc00035_p0162
- p5.00_sc00036_p0057

RNA processing > mRNA sequestration > mRNA-binding regulatory factor (RBP45/47) (5):
- p5.00_sc00031_p0095
- p5.00_sc00038_p0082
- p5.00_sc00040_p0049
- p5.00_sc00520_p0011
- p5.00_sc05517_p0001

RNA processing > mRNA sequestration > ribonuclease (TSN) (4):
p5.00_sc02339_p0001, p5.00_sc00046_p0024, p5.00_sc00177_p0018, p5.00_sc00599_p0003
